Pyrimidine metabolism - Solicola gregarius
KEGG pathway sgrg00240
Organism: Solicola gregarius (Prokaryotes > Bacteria > Actinomycetota > Solicola)
Derived from the reference map by orthology, which does not show that the pathway is active here.
Class: Metabolism > Nucleotide metabolism

Pyrimidine deoxyribonucleotide biosynthesis, UDP => dTTP (module M00938, complete in this genome):
1. UDP => dUDP. dUDP + Thioredoxin disulfide + H2O <=> Thioredoxin + UDP (R02018, EC 1.17.4.1). Catalysed by ribonucleoside-diphosphate reductase alpha chain: L0C25_13180, L0C25_19275; ribonucleoside-diphosphate reductase beta chain: L0C25_13185.
2. dUDP <=> dUTP. ATP + dUDP <=> ADP + dUTP (R02331, EC 2.7.4.6). Catalysed by nucleoside-diphosphate kinase: ndk (L0C25_17395).
3. dUTP => dUMP. dUTP + H2O <=> dUMP + Diphosphate (R02100, EC 3.6.1.23). Catalysed by dUTP diphosphatase: dut (L0C25_22545).
4. dUMP => dTMP. dUMP + 5,10-Methylenetetrahydrofolate <=> Dihydrofolate + dTMP (R02101, EC 2.1.1.45). Catalysed by thymidylate synthase: L0C25_18530.
5. dTMP => dTDP. ATP + dTMP <=> ADP + dTDP (R02094, EC 2.7.4.9). Catalysed by dTMP kinase: tmk (L0C25_12555).
6. dTDP <=> dTTP. ATP + dTDP <=> ADP + dTTP (R02093, EC 2.7.4.6). Catalysed by nucleoside-diphosphate kinase: ndk.

Pyrimidine ribonucleotide biosynthesis, UMP => UDP/UTP,CDP/CTP (module M00052, complete in this genome):
1. UMP <=> UDP. ATP + UMP <=> ADP + UDP (R00158, EC 2.7.4.22). Catalysed by uridylate kinase: pyrH (L0C25_18070).
2. UDP <=> UTP. ATP + UDP <=> ADP + UTP (R00156, EC 2.7.4.6). Catalysed by nucleoside-diphosphate kinase: ndk.
3. UTP => CTP. ATP + UTP + Ammonia <=> ADP + Orthophosphate + CTP (R00571, EC 6.3.4.2). Catalysed by CTP synthase: L0C25_22165. Alternatively: ATP + UTP + L-Glutamine + H2O <=> ADP + Orthophosphate + CTP + L-Glutamate (R00573, EC 6.3.4.2). Catalysed by CTP synthase: L0C25_22165.
4. CTP <=> CDP. ATP + CDP <=> ADP + CTP (R00570, EC 2.7.4.6). Catalysed by nucleoside-diphosphate kinase: ndk.

Deoxyribonucleotide biosynthesis, ADP/GDP/CDP/UDP => dATP/dGTP/dCTP/dUTP (module M00053, complete in this genome):
1. ADP => dADP. dADP + Thioredoxin disulfide + H2O <=> Thioredoxin + ADP (R02017, EC 1.17.4.1). Catalysed by ribonucleoside-diphosphate reductase alpha chain: L0C25_13180, L0C25_19275; ribonucleoside-diphosphate reductase beta chain: L0C25_13185.
2. dADP => dATP. ATP + dADP <=> ADP + dATP (R01137, EC 2.7.4.6). Catalysed by nucleoside-diphosphate kinase: ndk.
3. New starting compound: GDP => dGDP. dGDP + Thioredoxin disulfide + H2O <=> GDP + Thioredoxin (R02019, EC 1.17.4.1). Catalysed by ribonucleoside-diphosphate reductase alpha chain: L0C25_13180, L0C25_19275; ribonucleoside-diphosphate reductase beta chain: L0C25_13185.
4. dGDP => dGTP. ATP + dGDP <=> ADP + dGTP (R01857, EC 2.7.4.6). Catalysed by nucleoside-diphosphate kinase: ndk.
5. New starting compound: CDP => dCDP. dCDP + Thioredoxin disulfide + H2O <=> Thioredoxin + CDP (R02024, EC 1.17.4.1). Catalysed by ribonucleoside-diphosphate reductase alpha chain: L0C25_13180, L0C25_19275; ribonucleoside-diphosphate reductase beta chain: L0C25_13185.
6. dCDP <=> dCTP. ATP + dCDP <=> ADP + dCTP (R02326, EC 2.7.4.6). Catalysed by nucleoside-diphosphate kinase: ndk.
7. New starting compound: UDP => dUDP. Reaction R02018 (L0C25_13180, L0C25_19275, L0C25_13185), as in step 1 of module M00938.
8. dUDP <=> dUTP. Reaction R02331 (ndk), as in step 2 of module M00938.

De novo pyrimidine biosynthesis, glutamine (+ PRPP) => UMP (module M00051, partly present):
1. L-Glutamine => Carbamoyl phosphate. 2 ATP + L-Glutamine + HCO3- + H2O <=> 2 ADP + Orthophosphate + L-Glutamate + Carbamoyl phosphate (R00575, EC 6.3.5.5). Catalysed by carbamoyl-phosphate synthase large subunit: carB (L0C25_20310); carbamoyl-phosphate synthase small subunit: carA (L0C25_20305).
2. Carbamoyl phosphate => N-Carbamoyl-L-aspartate. Carbamoyl phosphate + L-Aspartate <=> Orthophosphate + N-Carbamoyl-L-aspartate (R01397, EC 2.1.3.2). Catalysed by aspartate carbamoyltransferase catalytic subunit: L0C25_20295.
3. N-Carbamoyl-L-aspartate <=> (S)-Dihydroorotate. (S)-Dihydroorotate + H2O <=> N-Carbamoyl-L-aspartate (R01993, EC 3.5.2.3). Catalysed by dihydroorotase: L0C25_05925, L0C25_20300.
4. (S)-Dihydroorotate <=> Orotate. (S)-Dihydroorotate + NAD+ <=> Orotate + H+ + NADH (R01869, EC 1.3.1.14). Catalysed by dihydroorotate dehydrogenase electron transfer subunit: L0C25_20315; dihydroorotate dehydrogenase (NAD+) catalytic subunit: L0C25_20320.
5. Orotate + 5-Phospho-alpha-D-ribose 1-diphosphate <=> Orotidine 5'-phosphate. Orotidine 5'-phosphate + Diphosphate <=> Orotate + 5-Phospho-alpha-D-ribose 1-diphosphate (R01870, EC 2.4.2.10). Catalysed by orotate phosphoribosyltransferase: pyrE (L0C25_12990).
6. Orotidine 5'-phosphate => UMP. Orotidine 5'-phosphate <=> UMP + CO2 (R00965, EC 4.1.1.23). Catalysed by orotidine-5'-phosphate decarboxylase: pyrF (L0C25_20325).

Pyrimidine degradation, uracil => beta-alanine, thymine => 3-aminoisobutanoate (module M00046, partly present):
1. Uracil <=> 5,6-Dihydrouracil. Reaction R00978 or R00977. No gene is listed for this step.
2. 5,6-Dihydrouracil <=> 3-Ureidopropionate. 5,6-Dihydrouracil + H2O <=> 3-Ureidopropionate (R02269, EC 3.5.2.2). Catalysed by dihydropyrimidinase: L0C25_03020.
3. 3-Ureidopropionate => beta-Alanine. 3-Ureidopropionate + H2O <=> beta-Alanine + CO2 + Ammonia (R00905, EC 3.5.1.6). Catalysed by beta-ureidopropionase / N-carbamoyl-L-amino-acid hydrolase: L0C25_08355, L0C25_16510.
4. New starting compound: Thymine <=> (R)-5,6-Dihydrothymine. Reaction R01415 or R11026. No gene is listed for this step.
5. (R)-5,6-Dihydrothymine <=> (R)-3-Ureidoisobutyrate. (R)-5,6-Dihydrothymine + H2O <=> (R)-3-Ureidoisobutyrate (R03055, EC 3.5.2.2). Catalysed by dihydropyrimidinase: L0C25_03020.
6. (R)-3-Ureidoisobutyrate => (R)-3-Amino-2-methylpropanoate. (R)-3-Ureidoisobutyrate + H2O <=> (R)-3-Amino-2-methylpropanoate + CO2 + Ammonia (R04666, EC 3.5.1.6). Catalysed by beta-ureidopropionase / N-carbamoyl-L-amino-acid hydrolase: L0C25_08355, L0C25_16510.

Further reactions:
  Uracil => UMP. UMP + Diphosphate <=> Uracil + 5-Phospho-alpha-D-ribose 1-diphosphate (R00966, EC 2.4.2.9). Catalysed by uracil phosphoribosyltransferase: upp (L0C25_11635); pyrimidine operon attenuation protein / uracil phosphoribosyltransferase: pyrR (L0C25_20290).
  UMP => Uridine. UMP + H2O <=> Uridine + Orthophosphate (R00963, EC 3.1.3.5). Catalysed by 5'-nucleotidase: L0C25_12135; 5'-nucleotidase: L0C25_06155.
  Barbiturate <=> 3-Oxo-3-ureidopropanoate. Barbiturate + H2O <=> 3-Oxo-3-ureidopropanoate (R02139, EC 3.5.2.1). Catalysed by barbiturase: L0C25_03285.
  Uridine => Uracil. Uridine + H2O <=> Uracil + D-Ribose (R01080, EC 3.2.2.3, 3.2.2.8). Catalysed by pyrimidine-specific ribonucleoside hydrolase: L0C25_07010.
  5-Methylbarbiturate <=> 3-Oxo-3-ureidoisobutyrate. 5-Methylbarbiturate + H2O <=> 3-Oxo-3-ureidoisobutyrate (R10777, EC 3.5.2.1). Catalysed by barbiturase: L0C25_03285.
  dUMP => dUDP. ATP + dUMP <=> ADP + dUDP (R02098, EC 2.7.4.9). Catalysed by dTMP kinase: tmk.
  dUMP => Deoxyuridine. dUMP + H2O <=> Deoxyuridine + Orthophosphate (R02102, EC 3.1.3.5). Catalysed by 5'-nucleotidase: L0C25_12135; 5'-nucleotidase: L0C25_06155.
  Deoxyuridine => dUMP. ATP + Deoxyuridine <=> ADP + dUMP (R02099, EC 2.7.1.21). Catalysed by thymidine kinase: L0C25_22605.
  Deoxyuridine <=> Uracil. Deoxyuridine + Orthophosphate <=> Uracil + 2-Deoxy-D-ribose 1-phosphate (R02484, EC 2.4.2.4). Catalysed by thymidine phosphorylase: L0C25_15575.
  dTMP => Thymidine. dTMP + H2O <=> Thymidine + Orthophosphate (R01569, EC 3.1.3.5). Catalysed by 5'-nucleotidase: L0C25_12135; 5'-nucleotidase: L0C25_06155.
  Thymidine => dTMP. ATP + Thymidine <=> ADP + dTMP (R01567, EC 2.7.1.21). Catalysed by thymidine kinase: L0C25_22605.
  Thymidine <=> Thymine + 2-Deoxy-D-ribose 1-phosphate. Thymidine + Orthophosphate <=> Thymine + 2-Deoxy-D-ribose 1-phosphate (R01570, EC 2.4.2.4). Catalysed by thymidine phosphorylase: L0C25_15575.
  dTTP => dTMP. dTTP + H2O <=> dTMP + Diphosphate (R11323, EC 3.6.1.-). Catalysed by nucleoside triphosphate pyrophosphatase: L0C25_15810.
  UTP => UMP. UTP + H2O <=> UMP + Diphosphate (R00662, EC 3.6.1.-). Catalysed by nucleoside triphosphate pyrophosphatase: L0C25_15810.
  CTP => CMP. CTP + H2O <=> CMP + Diphosphate (R00515, EC 3.6.1.-). Catalysed by nucleoside triphosphate pyrophosphatase: L0C25_15810.
  Cytosine => Uracil. Cytosine + H2O <=> Uracil + Ammonia (R00974, EC 3.5.4.1). Catalysed by cytosine/creatinine deaminase: L0C25_15785.
  CMP => Cytidine. CMP + H2O <=> Cytidine + Orthophosphate (R00511, EC 3.1.3.5). Catalysed by 5'-nucleotidase: L0C25_12135; 5'-nucleotidase: L0C25_06155.
  CMP <=> CDP. ATP + CMP <=> ADP + CDP (R00512, EC 2.7.4.25). Catalysed by CMP/dCMP kinase: cmk (L0C25_22115).
  dCMP => Deoxycytidine. dCMP + H2O <=> Deoxycytidine + Orthophosphate (R01664, EC 3.1.3.5). Catalysed by 5'-nucleotidase: L0C25_12135; 5'-nucleotidase: L0C25_06155.
  dCMP <=> dCDP. ATP + dCMP <=> ADP + dCDP (R01665, EC 2.7.4.25). Catalysed by CMP/dCMP kinase: cmk.
  2'-Deoxy-5-hydroxymethylcytidine-5'-diphosphate => 2'-Deoxy-5-hydroxymethylcytidine-5'-triphosphate. 2'-Deoxy-5-hydroxymethylcytidine-5'-diphosphate + ATP <=> 2'-Deoxy-5-hydroxymethylcytidine-5'-triphosphate + ADP (R00139, EC 2.7.4.6). Catalysed by nucleoside-diphosphate kinase: ndk.
  Deoxycytidine => Deoxyuridine. Deoxycytidine + H2O <=> Deoxyuridine + Ammonia (R02485, EC 3.5.4.5). Catalysed by cytidine deaminase: L0C25_03835, L0C25_15570.
  dCTP => dUTP. dCTP + H2O <=> dUTP + Ammonia (R02325, EC 3.5.4.13). Catalysed by dCTP deaminase: dcd (L0C25_08460).
  Cytidine => Uridine. Cytidine + H2O <=> Uridine + Ammonia (R01878, EC 3.5.4.5). Catalysed by cytidine deaminase: L0C25_03835, L0C25_15570.
  Cytidine => Cytosine. Cytidine + H2O <=> Cytosine + D-Ribose (R02137, EC 3.2.2.8). Catalysed by pyrimidine-specific ribonucleoside hydrolase: L0C25_07010.
  5-Methylcytosine => Thymine. 5-Methylcytosine + H2O <=> Thymine + Ammonia (R01411, EC 3.5.4.1). Catalysed by cytosine/creatinine deaminase: L0C25_15785.
  2',3'-Cyclic UMP => 3'-UMP. 2',3'-Cyclic UMP + H2O <=> 3'-UMP (R03538, EC 3.1.4.16). Catalysed by 2',3'-cyclic-nucleotide 2'-phosphodiesterase / 3'-nucleotidase: L0C25_16435.
  3'-UMP => Uridine. 3'-UMP + H2O <=> Uridine + Orthophosphate (R01877, EC 3.1.3.6). Catalysed by 2',3'-cyclic-nucleotide 2'-phosphodiesterase / 3'-nucleotidase: L0C25_16435.
  2',3'-Cyclic CMP => 3'-CMP. 2',3'-Cyclic CMP + H2O <=> 3'-CMP (R03929, EC 3.1.4.16). Catalysed by 2',3'-cyclic-nucleotide 2'-phosphodiesterase / 3'-nucleotidase: L0C25_16435.
  3'-CMP => Cytidine. 3'-CMP + H2O <=> Cytidine + Orthophosphate (R02370, EC 3.1.3.6). Catalysed by 2',3'-cyclic-nucleotide 2'-phosphodiesterase / 3'-nucleotidase: L0C25_16435.

Modules complete in this genome:
  Pyrimidine ribonucleotide biosynthesis, UMP => UDP/UTP,CDP/CTP (M00052)
  Deoxyribonucleotide biosynthesis, ADP/GDP/CDP/UDP => dATP/dGTP/dCTP/dUTP (M00053)
  Pyrimidine deoxyribonucleotide biosynthesis, UDP => dTTP (M00938)
